Organism: Mus musculus (translated from human by orthology)
Evidence: text mining, prediction, high-throughput screens or automatic expansion of pathway diagrams; not curated as such by hand

Text-mined or predicted regulation:
- Transcription factors without a cited paper, each regulates transcription of [this gene product]: Cebpa, Egr1, Foxa1, Hnf4a, Mitf, Sox2, Tfap2c [PAZAR, DoRothEA confidence D]

Target: Cdrt4
Identifier: Q9DA64
Protein name: CMT1A duplicated region transcript 4 protein homolog